Organism: Capsicum annuum
Source: MapMan bin assignment (PLAZA 5.0)

VTI-group component (2):
CAN.G964.29, CAN.G479.62

Membrin-group component (2):
CAN.G1036.8, CAN.G992.19

GOS-group component (2):
CAN.G1469.3 CAN.G199.66

NPSN-group component (2):
CAN.G1445.12, CAN.G484.89

Sec20-group component (1):
CAN.G812.17

MapMan bin: Vesicle trafficking > post-Golgi trafficking > target membrane fusion > membrane fusion complexes > Qb-type SNARE components
Identifier: 22.3.5.1.2
Parent bin: Vesicle trafficking > post-Golgi trafficking > target membrane fusion > membrane fusion complexes
Child terms with annotated genes: Vesicle trafficking > post-Golgi trafficking > target membrane fusion > membrane fusion complexes > Qb-type SNARE components > VTI-group component (2); Vesicle trafficking > post-Golgi trafficking > target membrane fusion > membrane fusion complexes > Qb-type SNARE components > membrin-group component (2); Vesicle trafficking > post-Golgi trafficking > target membrane fusion > membrane fusion complexes > Qb-type SNARE components > GOS-group component (2); Vesicle trafficking > post-Golgi trafficking > target membrane fusion > membrane fusion complexes > Qb-type SNARE components > NPSN-group component (2); Vesicle trafficking > post-Golgi trafficking > target membrane fusion > membrane fusion complexes > Qb-type SNARE components > Sec20-group component (1)
